Organism: Glycine max
Source: MapMan bin assignment (MapMan store resource 533)

Genes assigned to this bin (2):
- glyma.18g013000
- LOC100802744 (protein GLE1)

MapMan bin: RNA processing > RNA export > mRNA export regulation > regulatory protein (GLE1) of LOS4 helicase
Identifier: 16.3.4.2
Parent bin: RNA processing > RNA export > mRNA export regulation
